Coumarin biosynthesis (via 2-coumarate)

Organism: Sesamum indicum
Source: Plant Reactome R-SIN-1119284; GO: coumarin biosynthetic process (GO:0009805)

Inferred computationally, by protein orthology, from the curated rice pathway; names of forms and residue numbers follow that pathway's proteins.

Parent pathway: Secondary metabolism

Steps:

1. coumarinic acid-beta-D-glucoside+H2O->coumarinate+beta-D-glucose
Equation: coumarinic acid-beta-D-glucoside + H2O => coumarinate + beta-D-glucose
Location: cytosol
Catalysed by: SIN_1010958, beta-glucosidase activity (EC 3.2.1.21)
Where:
  coumarinic acid-beta-D-glucoside = 2-(beta-D-glucosyloxy)-cis-cinnamic acid
  coumarinate = 2-(beta-D-glucosyloxy)-cis-cinnamate
  beta-D-glucose = D-glucopyranose

Genes (1): SIN_1010958